Peptidoglycan biosynthesis in Knoellia subterranea KCTC 19937

Class: Cell wall biogenesis. Proteins placed by automatic annotation (unreviewed entries).

Member: D-alanine--D-alanine ligase (EC 6.3.2.4). Genes: ddl (N803_16910, A0A0A0JKX1)
  2 D-alanine + ATP = D-alanyl-D-alanine + ADP + phosphate + H(+) [RHEA:11224]
Member: UDP-N-acetylmuramate dehydrogenase (EC 1.3.1.98). Genes: murB (N803_11230, A0A0A0JQI6)
  UDP-N-acetyl-alpha-D-muramate + NADP(+) = UDP-N-acetyl-3-O-(1-carboxyvinyl)-alpha-D-glucosamine + NADPH + H(+) [RHEA:12248]
Member: glutamate racemase (EC 5.1.1.3). Genes: murI (N803_01615, A0A0A0JP58)
  L-glutamate = D-glutamate [RHEA:12813]
Member: UDP-N-acetylmuramoyl-L-alanine--D-glutamate ligase (EC 6.3.2.9). Genes: murD (N803_06585, A0A0A0JLT7)
  UDP-N-acetyl-alpha-D-muramoyl-L-alanine + D-glutamate + ATP = UDP-N-acetyl-alpha-D-muramoyl-L-alanyl-D-glutamate + ADP + phosphate + H(+) [RHEA:16429]
Member: UDP-N-acetylmuramate--L-alanine ligase (EC 6.3.2.8). Genes: murC (N803_06600, A0A0A0JMP4)
  UDP-N-acetyl-alpha-D-muramate + L-alanine + ATP = UDP-N-acetyl-alpha-D-muramoyl-L-alanine + ADP + phosphate + H(+) [RHEA:23372]
Member: UDP-N-acetylmuramoyl-L-alanyl-D-glutamate--2,6-diaminopimelate ligase (EC 6.3.2.13). Genes: murE (N803_06570, A0A0A0JQS8)
  UDP-N-acetyl-alpha-D-muramoyl-L-alanyl-D-glutamate + meso-2,6-diaminopimelate + ATP = UDP-N-acetyl-alpha-D-muramoyl-L-alanyl-gamma-D-glutamyl-meso-2,6-diaminopimelate + ADP + phosphate + H(+) [RHEA:23676]
Member: UDP-N-acetylmuramoyl-tripeptide--D-alanyl-D-alanine ligase (EC 6.3.2.10). Genes: murF (N803_06575, A0A0A0JMP0)
  D-alanyl-D-alanine + UDP-N-acetyl-alpha-D-muramoyl-L-alanyl-gamma-D-glutamyl-meso-2,6-diaminopimelate + ATP = UDP-N-acetyl-alpha-D-muramoyl-L-alanyl-gamma-D-glutamyl-meso-2,6-diaminopimeloyl-D-alanyl-D-alanine + ADP + phosphate + H(+) [RHEA:28374]
Member: phospho-N-acetylmuramoyl-pentapeptide-transferase (EC 2.7.8.13). Genes: mraY (N803_14580, A0A0A0JI87), mraY (N803_06580, A0A0A0JNR7)
  UDP-N-acetyl-alpha-D-muramoyl-L-alanyl-gamma-D-glutamyl-meso-2,6-diaminopimeloyl-D-alanyl-D-alanine + di-trans,octa-cis-undecaprenyl phosphate = di-trans,octa-cis-undecaprenyl diphospho-N-acetyl-alpha-D-muramoyl-L-alanyl-D-glutamyl-meso-2,6-diaminopimeloyl-D-alanyl-D-alanine + UMP [RHEA:28386]
Member: undecaprenyldiphospho-muramoylpentapeptide beta-N-acetylglucosaminyltransferase (EC 2.4.1.227). Genes: murG (N803_06595, A0A0A0JQT4)
  di-trans,octa-cis-undecaprenyl diphospho-N-acetyl-alpha-D-muramoyl-L-alanyl-D-glutamyl-meso-2,6-diaminopimeloyl-D-alanyl-D-alanine + UDP-N-acetyl-alpha-D-glucosamine = di-trans,octa-cis-undecaprenyl diphospho-[N-acetyl-alpha-D-glucosaminyl-(1->4)]-N-acetyl-alpha-D-muramoyl-L-alanyl-D-glutamyl-meso-2,6-diaminopimeloyl-D-alanyl-D-alanine + UDP + H(+) [RHEA:31227]
Other members. Genes: N803_12730 (A0A0A0JKE7), N803_02880 (A0A0A0JRV0)
